A KEGG organism pathway
Organism: Allobaculum mucilyticum (Prokaryotes > Bacteria > other Bacillota > Allobaculum)
The steps and any description are KEGG's general ones. This genome's genes are matched to them by orthology.

Reaction sequence 1
1. D-Glucose 1-phosphate => dTDP-glucose. dTTP + D-Glucose 1-phosphate <=> Diphosphate + dTDP-glucose (R02328, EC 2.7.7.24). Catalysed by glucose-1-phosphate thymidylyltransferase: rfbA (KWG62_03655).
2. dTDP-glucose => dTDP-4-oxo-6-deoxy-D-glucose. dTDP-glucose <=> dTDP-4-oxo-6-deoxy-D-glucose + H2O (R06513, EC 4.2.1.46). Catalysed by dTDP-glucose 4,6-dehydratase: rfbB (KWG62_03645).
3. dTDP-4-oxo-6-deoxy-D-glucose <=> dTDP-4-dehydro-beta-L-rhamnose (R06514, EC 5.1.3.13). Catalysed by dTDP-4-dehydrorhamnose 3,5-epimerase: rfbC (KWG62_03650).
4. dTDP-4-dehydro-beta-L-rhamnose => dTDP-L-rhamnose. dTDP-L-rhamnose + NADP+ <=> dTDP-4-dehydro-beta-L-rhamnose + NADPH + H+ (R02777, EC 1.1.1.133). Catalysed by dTDP-4-dehydrorhamnose reductase: rfbD (KWG62_03640).

Compounds on the reference map, across all species
D-Glucose 1-phosphate; dTDP-4-dehydro-beta-L-rhamnose; dTDP-glucose; dTDP-6-deoxy-beta-L-talose; dTDP-L-rhamnose; dTDP-4-amino-4,6-dideoxy-D-glucose; dTDP-D-glucuronate; dTDP-3,4-dioxo-2,6-dideoxy-D-glucose; dTDP-D-fucose; dTDP-4-dimethylamino-4,6-dideoxy-5-C-methyl-D-allose; dTDP-4-oxo-5-C-methyl-L-rhamnose; dTDP-4-amino-4,6-dideoxy-5-C-methyl-D-allose; dTDP-4-oxo-6-deoxy-D-glucose; dTDP-3-oxo-6-deoxy-D-glucose; dTDP-3-oxo-4,6-dideoxy-D-glucose; dTDP-3-amino-3,4,6-trideoxy-D-glucose; dTDP-D-desosamine; dTDP-6-deoxy-D-allose; dTDP-3-methyl-4-oxo-2,6-dideoxy-L-allose; dTDP-L-mycarose; Maltol; dTDP-L-megosamine; dTDP-L-olivose; dTDP-L-oleandrose; dTDP-4-oxo-2,6-dideoxy-D-glucose; dTDP-3-amino-3,6-dideoxy-D-glucose; dTDP-4-oxo-6-deoxy-D-allose; dTDP-4-oxo-2,6-dideoxy-L-mannose; dTDP-4-oxo-2,6-dideoxy-D-allose; dTDP-D-mycaminose; dTDP-3-amino-2,3,6-trideoxy-4-keto-D-glucose; dTDP-5-dimethyl-L-lyxose; dTDP-3-oxo-2,6-dideoxy-D-glucose; dTDP-2,6-dideoxy-D-kanosamine; dTDP-D-angolosamine; dTDP-4-oxo-2,3,6-trideoxy-D-glucose; dTDP-4-amino-2,3,4,6-tetradeoxy-D-glucose; dTDP-D-forosamine; dTDP-3-methyl-4-oxo-2,6-dideoxy-D-glucose; dTDP-3-amino-3,6-dideoxy-alpha-D-galactopyranose; dTDP-3-dimethylamino-3,6-dideoxy-alpha-D-galactopyranose; dTDP-3-dehydro-6-deoxy-alpha-D-galactopyranose; dTDP-3-acetamido-3,6-dideoxy-alpha-D-galactopyranose; dTDP-alpha-D-fucofuranose; dTDP-3-O-methyl-4-oxo-2,6-dideoxy-L-mannose; dTDP-3-N,N-dimethylamino-2,3,6-trideoxy-4-keto-D-glucose; dTDP-3-N,N-dimethylamino-4-oxo-2,3,6-trideoxy-L-allose; dTDP-4-hydroxyamino-4,6-dideoxy-alpha-D-glucose; dTDP-4-deoxy-4-thio-alpha-D-digitoxose; dTDP-3-O-methyl-beta-L-rhamnose; dTDP-4-oxo-alpha-D-xylose; dTDP-4-oxo-2-deoxy-alpha-D-pentos-2-ene; dTDP-4-oxo-2-deoxy-beta-L-xylose; dTDP-4-amino-2,4-dideoxy-beta-L-xylose; dTDP-4-methylamino-2,4-dideoxy-beta-L-xylose; dTDP-4-ethylamino-3-O-methyl-2,4-dideoxy-L-threo-pentopyranose; dTDP-3-methyl-4-oxo-alpha-D-ribopyranose; dTDP-madurosamine

This pathway is Polyketide sugar unit biosynthesis - Allobaculum mucilyticum.
KEGG pathway amuo00523
Class: Metabolism > Metabolism of terpenoids and polyketides

Modules complete in this genome
  dTDP-L-Rha biosynthesis, Glc-1P => dTDP-L-Rha (M00793)

Related pathways
  Novobiocin biosynthesis; Amino sugar and nucleotide sugar metabolism; Streptomycin biosynthesis
